Pathway: Glycolysis / Gluconeogenesis - Mesoplasma syrphidae
KEGG pathway msyr00010
Organism: Mesoplasma syrphidae (Prokaryotes > Bacteria > Mycoplasmatota > Mesoplasma)
Genes are placed on KEGG's reference pathway by orthology. The organism may not use every step.
Only part of this genome's gene assignments is listed here.
Class: Metabolism > Carbohydrate metabolism

[Glycolysis (Embden-Meyerhof pathway), glucose => pyruvate (module M00001, complete in this genome)]
1. alpha-D-Glucose => alpha-D-Glucose 6-phosphate. ATP + alpha-D-Glucose <=> ADP + alpha-D-Glucose 6-phosphate (R01786, EC 2.7.1.2). Catalysed by glucokinase: CXP39_02045.
2. alpha-D-Glucose 6-phosphate <=> D-Fructose 6-phosphate (R13199, EC 5.3.1.9). Catalysed by glucose-6-phosphate isomerase: CXP39_01280.
3. D-Fructose 6-phosphate => D-Fructose 1,6-bisphosphate. ATP + D-Fructose 6-phosphate <=> ADP + D-Fructose 1,6-bisphosphate (R00756, EC 2.7.1.11). Catalysed by 6-phosphofructokinase 1: pfkA (CXP39_03000).
4. D-Fructose 1,6-bisphosphate <=> Glycerone phosphate + D-Glyceraldehyde 3-phosphate (R01068, EC 4.1.2.13). Catalysed by fructose-bisphosphate aldolase, class II: fba (CXP39_00435).
5. Glycerone phosphate <=> D-Glyceraldehyde 3-phosphate. D-Glyceraldehyde 3-phosphate <=> Glycerone phosphate (R01015, EC 5.3.1.1). Catalysed by triosephosphate isomerase (TIM): CXP39_03125.
6. D-Glyceraldehyde 3-phosphate <=> 3-Phospho-D-glyceroyl phosphate. D-Glyceraldehyde 3-phosphate + Orthophosphate + NAD+ <=> 3-Phospho-D-glyceroyl phosphate + NADH + H+ (R01061, EC 1.2.1.12). Catalysed by glyceraldehyde 3-phosphate dehydrogenase (phosphorylating): gap (CXP39_00955).
7. 3-Phospho-D-glyceroyl phosphate <=> 3-Phospho-D-glycerate. ATP + 3-Phospho-D-glycerate <=> ADP + 3-Phospho-D-glyceroyl phosphate (R01512, EC 2.7.2.3). Catalysed by phosphoglycerate kinase: pgk (CXP39_00960).
8. 3-Phospho-D-glycerate <=> 2-Phospho-D-glycerate. 2-Phospho-D-glycerate <=> 3-Phospho-D-glycerate (R01518, EC 5.4.2.12). Catalysed by 2,3-bisphosphoglycerate-independent phosphoglycerate mutase: CXP39_03115.
9. 2-Phospho-D-glycerate <=> Phosphoenolpyruvate. 2-Phospho-D-glycerate <=> Phosphoenolpyruvate + H2O (R00658, EC 4.2.1.11). Catalysed by enolase 1/2/3: CXP39_03025.
10. Phosphoenolpyruvate => Pyruvate. ATP + Pyruvate <=> ADP + Phosphoenolpyruvate (R00200, EC 2.7.1.40). Catalysed by pyruvate kinase: pyk (CXP39_02995).

[Pyruvate oxidation, pyruvate => acetyl-CoA (module M00307, complete in this genome)]
1. Pyruvate + Thiamin diphosphate => 2-(alpha-Hydroxyethyl)thiamine diphosphate. Pyruvate + Thiamin diphosphate <=> 2-(alpha-Hydroxyethyl)thiamine diphosphate + CO2 (R00014, EC 1.2.4.1). Catalysed by pyruvate dehydrogenase E1 component subunit alpha: CXP39_00280; pyruvate dehydrogenase E1 component subunit beta: CXP39_00275.
2. 2-(alpha-Hydroxyethyl)thiamine diphosphate + Enzyme N6-(lipoyl)lysine <=> [Dihydrolipoyllysine-residue acetyltransferase] S-acetyldihydrolipoyllysine + Thiamin diphosphate (R03270, EC 1.2.4.1). Catalysed by pyruvate dehydrogenase E1 component subunit alpha: CXP39_00280; pyruvate dehydrogenase E1 component subunit beta: CXP39_00275.
3. [Dihydrolipoyllysine-residue acetyltransferase] S-acetyldihydrolipoyllysine <=> Acetyl-CoA + Enzyme N6-(dihydrolipoyl)lysine. Acetyl-CoA + Enzyme N6-(dihydrolipoyl)lysine <=> CoA + [Dihydrolipoyllysine-residue acetyltransferase] S-acetyldihydrolipoyllysine (R02569, EC 2.3.1.12). Catalysed by pyruvate dehydrogenase E2 component (dihydrolipoyllysine-residue acetyltransferase): CXP39_00270.
Alternative to steps 1-3: Pyruvate => Acetyl-CoA. Pyruvate + CoA + NAD+ <=> Acetyl-CoA + CO2 + NADH + H+ (R00209, EC 1.2.1.104). Catalysed by pyruvate dehydrogenase E1 component subunit alpha: CXP39_00280; pyruvate dehydrogenase E1 component subunit beta: CXP39_00275; dihydrolipoyl dehydrogenase: lpdA (CXP39_00265); pyruvate dehydrogenase E2 component (dihydrolipoyllysine-residue acetyltransferase): CXP39_00270.
4. Enzyme N6-(dihydrolipoyl)lysine <=> Enzyme N6-(lipoyl)lysine. Enzyme N6-(dihydrolipoyl)lysine + NAD+ <=> Enzyme N6-(lipoyl)lysine + NADH + H+ (R07618, EC 1.8.1.4). Catalysed by dihydrolipoyl dehydrogenase: lpdA.

[Further reactions]
beta-D-Glucose => beta-D-Glucose 6-phosphate. ATP + beta-D-Glucose <=> ADP + beta-D-Glucose 6-phosphate (R01600, EC 2.7.1.2). Catalysed by glucokinase: CXP39_02045.
alpha-D-Glucose 6-phosphate <=> beta-D-Glucose 6-phosphate (R02739, EC 5.3.1.9). Catalysed by glucose-6-phosphate isomerase: CXP39_01280.
alpha-D-Glucose 6-phosphate <=> beta-D-Fructose 6-phosphate (R02740, EC 5.3.1.9). Catalysed by glucose-6-phosphate isomerase: CXP39_01280.
D-Glyceraldehyde 3-phosphate => 3-Phospho-D-glycerate. D-Glyceraldehyde 3-phosphate + NADP+ + H2O <=> 3-Phospho-D-glycerate + NADPH + H+ (R01058, EC 1.2.1.9). Catalysed by glyceraldehyde-3-phosphate dehydrogenase (NADP+): CXP39_01370.
(S)-Lactate <=> Pyruvate. (S)-Lactate + NAD+ <=> Pyruvate + NADH + H+ (R00703, EC 1.1.1.27). Catalysed by L-lactate dehydrogenase: CXP39_02005.
D-Glucose 1-phosphate <=> alpha-D-Glucose 6-phosphate (R00959, EC 5.4.2.2). Catalysed by phosphoglucomutase: CXP39_03635.
D-Glucose => alpha-D-Glucose 6-phosphate. Protein N(pi)-phospho-L-histidine + D-Glucose <=> Protein histidine + alpha-D-Glucose 6-phosphate (R02738, EC 2.7.1.199). Catalysed by sugar PTS system EIIA component: CXP39_02800, CXP39_02920; glucose PTS system EIICB or EIICBA component: CXP39_03485; maltose/glucose PTS system EIICB component: CXP39_00115.
Salicin => Salicin 6-phosphate. Protein N(pi)-phospho-L-histidine + Salicin <=> Protein histidine + Salicin 6-phosphate (R04394, EC 2.7.1.-). Catalysed by sugar PTS system EIIA component: CXP39_02800, CXP39_02920.
Salicin 6-phosphate => beta-D-Glucose 6-phosphate. Salicin 6-phosphate + H2O <=> Salicyl alcohol + beta-D-Glucose 6-phosphate (R05134, EC 3.2.1.86). Catalysed by 6-phospho-beta-glucosidase: CXP39_00055, CXP39_00095, CXP39_03710.
Arbutin => Arbutin 6-phosphate. Protein N(pi)-phospho-L-histidine + Arbutin <=> Protein histidine + Arbutin 6-phosphate (R05132, EC 2.7.1.-). Catalysed by sugar PTS system EIIA component: CXP39_02800, CXP39_02920.
Arbutin 6-phosphate => beta-D-Glucose 6-phosphate. Arbutin 6-phosphate + H2O <=> Hydroquinone + beta-D-Glucose 6-phosphate (R05133, EC 3.2.1.86). Catalysed by 6-phospho-beta-glucosidase: CXP39_00055, CXP39_00095, CXP39_03710.

[Modules complete in this genome]
Glycolysis, core module involving three-carbon compounds (M00002)
Glycolysis (Embden-Meyerhof pathway), glucose => pyruvate (M00001)
Pyruvate oxidation, pyruvate => acetyl-CoA (M00307)
